Organism: Aequorivita soesokkakensis. Proteins placed by automatic annotation (unreviewed entries).

Member: 3-hydroxyacyl-CoA dehydrogenase (EC 1.1.1.35). Genes: A7A78_01525 (A0A1A9LI49)
  a (3S)-3-hydroxyacyl-CoA + NAD(+) = a 3-oxoacyl-CoA + NADH + H(+) [RHEA:22432]

Pathway: fatty acid beta-oxidation (lipid metabolism) in Aequorivita soesokkakensis.
